Organism: Rhinoptilus africanus. Proteins placed by automatic annotation (unreviewed entries).

Sub-pathway: AMP from adenine
Step 1 of 1: adenine phosphoribosyltransferase (EC 2.4.2.7). Genes: Aprt (RHIAFR_R01871, A0A7L1J1J8)
  AMP + diphosphate = 5-phospho-alpha-D-ribose 1-diphosphate + adenine [RHEA:16609]

Sub-pathway: AMP from adenosine
Step 1 of 1: adenosine kinase (EC 2.7.1.20). Genes: Adk (RHIAFR_R03902, A0A7L1J4N8)
  adenosine + ATP = AMP + ADP + H(+) [RHEA:20824]

Pathway: AMP biosynthesis via salvage pathway (purine metabolism) in Rhinoptilus africanus.
